A KEGG organism pathway
Organism: Microvirga ossetica (Prokaryotes > Bacteria > Alphaproteobacteria > Microvirga)
Derived from the reference map by orthology, which does not show that the pathway is active here.

## Interactions and regulation (reference wiring, genes placed by orthology)
  Key: -> activation, -| inhibition, => induced expression, =| repressed expression, --- binding, -+- dissociation, ..> indirect effect, -/- lost interaction, ... state change.
  Orthophosphate is linked to the complex of BB934_08000 [pstB] + BB934_08005 [pstA] + BB934_08010 [pstC] + BB934_08015 [pstS] (relation type not given)
  Nitrate/Nitrite/Cyanate is linked to the complex of BB934_25235 [nrtC] + BB934_25230 [nrtB] + BB934_25225 [nrtA] (relation type not given)
  Lipopolysaccharide is linked to the complex of BB934_05310 [wzt] + BB934_05315 [wzm] (relation type not given)
  Alkanesulfonate is linked to the complex of BB934_17020 [ssuB]/BB934_19405 [ssuB]/BB934_06445 [ssuB] + BB934_17025 [ssuC]/BB934_06450 [ssuC]/BB934_19410 [ssuC] + BB934_17030 [ssuA]/BB934_06440 [ssuA]/BB934_19415 [ssuA] (relation type not given)
  Octopine/Nopaline is linked to the complex of BB934_17985 [occP] + BB934_17995 [occQ] + BB934_17990 [occM] + BB934_16265 [occT] group (BB934_16265 [occT], BB934_18000 [occT], BB934_37825 [occT], BB934_32240 [occT], BB934_18005 [occT]) (relation type not given)
  Spermidine/Putrescine is linked to the complex of BB934_17255 [potA]/BB934_42895 [potA] + BB934_17260 [potB]/BB934_42880 [potB] + BB934_17265 [potC]/BB934_42885 [potC] + BB934_17250 [potD] (relation type not given)
  Thiamine is linked to the complex of BB934_15130 [thiQ] + BB934_15135 [thiP] + BB934_15140 [thiB] (relation type not given)
  Fe3+ is linked to the complex of BB934_07225 [afuC]/BB934_23450 [afuC]/BB934_10035 [afuC] + BB934_05900 [afuB] group (BB934_05900 [afuB], BB934_22885 [afuB], BB934_10030 [afuB], BB934_02500 [afuB], BB934_07220 [afuB]) + BB934_05895 [afuA] group (BB934_05895 [afuA], BB934_22890 [afuA], BB934_10040 [afuA], BB934_06795 [afuA], BB934_02495 [afuA], BB934_07215 [afuA], BB934_02075 [afuA]) (relation type not given)
  Molybdate is linked to the complex of BB934_18910 [modC] + BB934_18905 [modB] + BB934_19445 [modA]/BB934_18900 [modA] (relation type not given)
  L-Amino acid is linked to the complex of BB934_25455 [aapP] + BB934_24685 [aapM]/BB934_25450 [aapM]/BB934_41950 [aapM] + BB934_24690 [aapQ]/BB934_25445 [aapQ]/BB934_41945 [aapQ] + BB934_24695 [aapJ] group (BB934_24695 [aapJ], BB934_25440 [aapJ], BB934_40585 [aapJ], BB934_16695 [aapJ], BB934_44055 [aapJ], BB934_40135 [aapJ]) (relation type not given)
  Lipoprotein is linked to the complex of BB934_27125 [lolD] + BB934_27120 [lolC_E_F] (relation type not given)
  Putrescine is linked to the complex of BB934_22820 [potI] + BB934_22810 [potG] + BB934_11900 [potF] + BB934_22815 [potH] (relation type not given)
  Lipopolysaccharide is linked to the complex of BB934_11930 [lptB] + BB934_22725 [lptG] + BB934_22730 [lptF] (relation type not given)
  Heme is linked to the complex of BB934_13005 [ccmB] + BB934_13040 [ccmC] (relation type not given)
  Maltose/Maltodextrin is linked to BB934_15125 [malK] group (BB934_15125 [malK], BB934_16525 [malK], BB934_24440 [malK], BB934_23175 [malK], BB934_36315 [malK], BB934_16165 [malK], BB934_11140 [msmX], BB934_12015 [msmX], BB934_44250 [msmX], BB934_41140 [msmX], BB934_41680 [msmX], BB934_38070 [msmX], BB934_31750 [msmX], BB934_31755 [msmX], BB934_39770 [msmX], BB934_05360 [msmX], BB934_41840 [msmX], BB934_38170 [msmX], BB934_38220 [msmX], BB934_41230 [msmX], BB934_10115 [msmX], BB934_02490 [msmX], BB934_16290 [msmX], BB934_10210 [msmX]) (relation type not given)
  Betaine/Choline/L-Proline is linked to the complex of BB934_13720 [opuA] + BB934_13715 [opuBD]/BB934_13725 [opuBD] + BB934_13710 [opuC] (relation type not given)
  Galactose oligosaccharide/Cyclomaltodextrin/Maltodextrin is linked to BB934_15125 [malK] group (relation type not given)
  L-Valine/L-Leucine/L-Isoleucine is linked to the complex of BB934_42645 [livG] group (BB934_42645 [livG], BB934_24120 [livF], BB934_15705 [livF], BB934_20075 [livF], BB934_20460 [livF], BB934_41800 [livF], BB934_12230 [livF], BB934_17880 [livF], BB934_00185 [livF], BB934_22925 [livF], BB934_00335 [livF], BB934_00375 [livF], BB934_10605 [livF], BB934_24065 [livF], BB934_19995 [livF]) + livG group (livG, BB934_42645 [livG], BB934_10600 [livG], BB934_24115 [livG], BB934_20080 [livG], BB934_20465 [livG], BB934_12235 [livG], BB934_20000 [livG], BB934_00190 [livG], BB934_22945 [livG], BB934_17885 [livG], BB934_00340 [livG], BB934_00380 [livG], BB934_41805 [livG]) + BB934_10595 [livH] group (BB934_10595 [livH], BB934_42645 [livG], BB934_15695 [livM], BB934_20065 [livM], BB934_20470 [livM], BB934_41810 [livM], BB934_12220 [livM], BB934_17870 [livM], BB934_00195 [livM], BB934_22935 [livM], BB934_00345 [livM], BB934_00385 [livM], BB934_24080 [livM], BB934_24110 [livM], BB934_20005 [livM]) + BB934_24075 [livH] group (BB934_10595 [livH], BB934_24075 [livH], BB934_15690 [livH], BB934_20070 [livH], BB934_42650 [livH], BB934_20475 [livH], BB934_41815 [livH], BB934_12225 [livH], BB934_20010 [livH], BB934_00200 [livH], BB934_22940 [livH], BB934_17875 [livH], BB934_00350 [livH], BB934_00390 [livH], BB934_26915 [livH], BB934_24105 [livH]) + BB934_10585 [livK] group (BB934_10585 [livK], BB934_24070 [livK], BB934_15685 [livK], BB934_20085 [livK], BB934_42655 [livK], BB934_36800 [livK], BB934_20450 [livK], BB934_41820 [livK], BB934_20015 [livK], BB934_00205 [livK], BB934_00225 [livK], BB934_22930 [livK], BB934_30770 [livK], BB934_17890 [livK], BB934_22445 [livK], BB934_00355 [livK], BB934_00395 [livK], BB934_24100 [livK], BB934_12255 [livK]) (relation type not given)
  Melibiose/Raffinose/Isomaltotriose is linked to the complex of BB934_11140 [msmX] group (BB934_11140 [msmX], BB934_12015 [msmX], BB934_44250 [msmX], BB934_41140 [msmX], BB934_41680 [msmX], BB934_38070 [msmX], BB934_31750 [msmX], BB934_31755 [msmX], BB934_39770 [msmX], BB934_05360 [msmX], BB934_41840 [msmX], BB934_38170 [msmX], BB934_38220 [msmX], BB934_41230 [msmX], BB934_10115 [msmX], BB934_02490 [msmX], BB934_16290 [msmX], BB934_10210 [msmX]) + BB934_35045 [msmG] group (BB934_35045 [msmG], BB934_15120 [msmG], BB934_38215 [msmG], BB934_18880 [msmG]) + BB934_35050 [msmF] group (BB934_35050 [msmF], BB934_15115 [msmF], BB934_38210 [msmF], BB934_18875 [msmF]) + BB934_35055 [msmE] group (BB934_35055 [msmE], BB934_15110 [msmE], BB934_38205 [msmE], BB934_18870 [msmE]) (relation type not given)
  Mannitol/D-Sorbitol is linked to the complex of BB934_15125 [malK] group + BB934_16520 [smoG] + BB934_16515 [smoF] + BB934_16510 [smoE] (relation type not given)
  D-Methionine is linked to the complex of BB934_06775 [metN] + BB934_19655 [metI]/BB934_06780 [metI] + BB934_05830 [metQ]/BB934_19670 [metQ]/BB934_06785 [metQ] (relation type not given)
  Urea is linked to the complex of BB934_19920 [urtE] + BB934_19915 [urtD] + BB934_19910 [urtC] + BB934_19905 [urtB] + BB934_19900 [urtA] (relation type not given)
  Sucrose/Maltose/alpha,alpha-Trehalose is linked to BB934_11140 [msmX] group (relation type not given)
  Digalacturonate is linked to the complex of BB934_41850 [aguG]/BB934_36310 [aguG] + BB934_36305 [aguF] + BB934_36300 [aguE] (relation type not given)
  Oligopeptide is linked to the complex of BB934_20135 [oppF] + BB934_20135 [oppF]/BB934_37915 [oppD] + BB934_20140 [oppC] + BB934_20145 [oppB] + BB934_20150 [oppA] (relation type not given)
  Dipeptide/Heme/5-Aminolevulinate is linked to the complex of BB934_10550 [dppF] + BB934_10540 [dppC] + BB934_10535 [dppB] + BB934_10530 [dppA] (relation type not given)
  alpha,alpha-Trehalose/Maltose is linked to the complex of BB934_16525 [malK] group (BB934_15125 [malK], BB934_16525 [malK], BB934_24440 [malK], BB934_23175 [malK], BB934_36315 [malK], BB934_16165 [malK]) + BB934_23180 [thuG]/BB934_10100 [thuG] + BB934_23185 [thuF]/BB934_10105 [thuF] + BB934_23190 [thuE]/BB934_10110 [thuE] (relation type not given)
  Cellobiose is linked to BB934_11140 [msmX] group (relation type not given)
  alpha-1,5-L-Arabinobiose/alpha-1,5-L-Arabinotriose/alpha-1,5-L-Arabinotetraose is linked to BB934_11140 [msmX] group (relation type not given)
  Chitobiose is linked to BB934_11140 [msmX] group (relation type not given)
  Phospholipid is linked to the complex of BB934_20240 [mlaF] + BB934_20235 [mlaE] (relation type not given)
  Fe(III)hydroxamate is linked to the complex of BB934_25145 [fhuD] + BB934_25140 [fhuB] + BB934_25155 [fhuC] (relation type not given)
  D-Glucose/D-Mannose is linked to the complex of BB934_11140 [msmX] group + BB934_05355 [gtsC]/BB934_41235 [gtsC] + BB934_05350 [gtsB]/BB934_41240 [gtsB] + BB934_05345 [gtsA]/BB934_41245 [gtsA] (relation type not given)
  Adenosine/Inosine/Uridine is linked to the complex of BB934_17360 [bmpA]/BB934_00765 [bmpA] + BB934_17380 [nupC]/BB934_00770 [nupC] + BB934_17365 [nupA]/BB934_00780 [nupA] + BB934_17375 [nupB]/BB934_00775 [nupB] (relation type not given)
  D-Xylose is linked to the complex of BB934_08195 [xylG]/BB934_11080 [xylG] + BB934_08200 [xylH]/BB934_11085 [xylH] + BB934_08190 [xylF]/BB934_11090 [xylF] (relation type not given)
  AI-2/D-Ribose/D-Xylose is linked to the complex of BB934_43420 [rbsA] group (BB934_43420 [rbsA], BB934_02215 [rbsA], BB934_24900 [rbsA], BB934_25395 [rbsA], BB934_02655 [rbsA], BB934_16385 [rbsA], BB934_21980 [rbsA], BB934_10390 [rbsA]) + BB934_10395 [rbsC] group (BB934_10395 [rbsC], BB934_02635 [rbsC], BB934_02650 [rbsC], BB934_16390 [rbsC], BB934_16395 [rbsC], BB934_43415 [rbsC], BB934_43450 [rbsC], BB934_02205 [rbsC], BB934_02210 [rbsC], BB934_24895 [rbsC], BB934_07080 [rbsC], BB934_25390 [rbsC]) + BB934_43425 [rbsB] group (BB934_43425 [rbsB], BB934_02200 [rbsB], BB934_10400 [rbsB], BB934_02630 [rbsB], BB934_02645 [rbsB], BB934_16380 [rbsB], BB934_21990 [rbsB], BB934_43435 [rbsB], BB934_24890 [rbsB], BB934_07085 [rbsB], BB934_25385 [rbsB]) (relation type not given)
  D-Galactofuranose is linked to the complex of BB934_07045 [ytfQ]/BB934_24370 [ytfQ] + BB934_24365 [ytfR]/BB934_07040 [ytfR] + BB934_24355 [ytfT] group (BB934_24355 [ytfT], BB934_07035 [ytfT], BB934_07030 [ytfT], BB934_24360 [ytfT]) (relation type not given)
  Biotin is linked to BB934_05455 [bioY] (relation type not given)
  D-Rhamnose is linked to the complex of BB934_19560 [rhaT] + BB934_19570 [rhaQ] + BB934_19565 [rhaP] + BB934_19555 [rhaS] (relation type not given)
  Erythritol is linked to the complex of BB934_35095 [eryE] + BB934_35090 [eryF] + BB934_35105 [eryG] (relation type not given)
  Biotin is linked to the complex of BB934_06400 [ecfT] + BB934_05455 [bioY] (relation type not given)
  sn-Glycerol 3-phosphate is linked to the complex of ugpC/BB934_16635 [ugpC] + BB934_08220 [ugpE]/BB934_10655 [ugpE]/BB934_16650 [ugpE] + BB934_08225 [ugpA]/BB934_10660 [ugpA]/BB934_16645 [ugpA] + BB934_08230 [ugpB] group (BB934_08230 [ugpB], BB934_10665 [ugpB], BB934_16640 [ugpB], BB934_44060 [ugpB]) (relation type not given)
  myo-Inositol is linked to the complex of BB934_02255 [iatA]/BB934_34650 [iatA] + BB934_02250 [iatP]/BB934_34645 [iatP] + BB934_02245 [ibpA]/BB934_02260 [ibpA]/BB934_34655 [ibpA] (relation type not given)
  Glycerol is linked to the complex of BB934_18790 [glpS] + BB934_18775 [glpQ] + BB934_18780 [glpP] + BB934_18765 [glpV] + BB934_18785 [glpT] (relation type not given)

## Genes
  BB934_25225: bicarbonate-binding protein [K15576]
  BB934_25230: nitrate ABC transporter, permease protein [K15577]
  BB934_25235: nitrate ABC transporter ATP-binding protein [K15578; EC 7.3.2.4]
  BB934_17030: sulfonate ABC transporter substrate-binding protein [K15553]
  BB934_06440: aliphatic sulfonate ABC transporter substrate-binding protein [K15553]
  BB934_19415: ABC transporter substrate-binding protein [K15553]
  BB934_17025: ABC transporter permease [K15554]
  BB934_06450: ABC transporter permease [K15554]
  BB934_19410: ABC transporter permease [K15554]
  BB934_17020: nitrate/sulfonate/bicarbonate ABC transporter ATP-binding protein [K15555; EC 7.6.2.14]
  BB934_19405: mannosyltransferase [K15555; EC 7.6.2.14]
  BB934_06445: nitrate/sulfonate/bicarbonate ABC transporter ATP-binding protein [K15555; EC 7.6.2.14]
  BB934_19445: molybdenum ABC transporter substrate-binding protein [K02020]
  BB934_18900: molybdate ABC transporter substrate-binding protein [K02020]
  BB934_18905: molybdate ABC transporter permease [K02018]
  BB934_18910: molybdenum ABC transporter ATP-binding protein [K02017; EC 7.3.2.5]
  BB934_05895: ABC transporter substrate-binding protein [K02012]
  BB934_22890: iron ABC transporter substrate-binding protein [K02012]
  BB934_10040: hypothetical protein [K02012]
  BB934_06795: iron ABC transporter substrate-binding protein [K02012]
  BB934_02495: iron ABC transporter substrate-binding protein [K02012]
  BB934_07215: iron ABC transporter substrate-binding protein [K02012]
  BB934_02075: ABC transporter substrate-binding protein [K02012]
  BB934_05900: iron ABC transporter permease [K02011]
  BB934_22885: iron ABC transporter permease [K02011]
  BB934_10030: hypothetical protein [K02011]
  BB934_02500: ABC transporter permease [K02011]
  BB934_07220: iron ABC transporter permease [K02011]
  BB934_07225: sugar ABC transporter substrate-binding protein [K02010; EC 7.2.2.7]
  BB934_23450: iron ABC transporter ATP-binding protein [K02010; EC 7.2.2.7]
  BB934_10035: hypothetical protein [K02010; EC 7.2.2.7]
  BB934_15140: thiamine ABC transporter substrate binding subunit [K02064]
  BB934_15135: hypothetical protein [K02063]
  BB934_15130: thiamine ABC transporter ATP-binding protein [K02062; EC 7.6.2.15]
  BB934_17250: spermidine/putrescine ABC transporter substrate-binding protein [K11069]
  BB934_17265: ABC transporter permease [K11070]
  BB934_42885: hypothetical protein [K11070]
  BB934_17260: spermidine/putrescine ABC transporter permease [K11071]
  BB934_42880: hypothetical protein [K11071]
  BB934_17255: spermidine/putrescine ABC transporter ATP-binding protein [K11072; EC 7.6.2.11]
  BB934_42895: hypothetical protein [K11072; EC 7.6.2.11]
  BB934_11900: spermidine/putrescine ABC transporter substrate-binding protein PotF [K11073]
  BB934_22820: putrescine ABC transporter permease PotI [K11074]
  BB934_22815: putrescine/spermidine ABC transporter permease [K11075]
  BB934_22810: ABC transporter ATP-binding protein [K11076; EC 7.6.2.16]
  BB934_13710: ABC transporter permease [K05845]
  BB934_13715: ABC transporter permease [K05846]
  BB934_13725: ABC transporter [K05846]
  BB934_13720: amino acid ABC transporter ATP-binding protein [K05847; EC 7.6.2.9]
  BB934_15125: ABC transporter ATP-binding protein [K10111; EC 7.5.2.-]
  BB934_16525: ABC transporter [K10111; EC 7.5.2.-]
  BB934_24440: ABC transporter ATP-binding protein [K10111; EC 7.5.2.-]
  BB934_23175: ABC transporter ATP-binding protein [K10111; EC 7.5.2.-]
  BB934_36315: sugar ABC transporter ATP-binding protein [K10111; EC 7.5.2.-]
  BB934_16165: ABC transporter ATP-binding protein [K10111; EC 7.5.2.-]
  BB934_11140: sugar ABC transporter ATP-binding protein [K10112; EC 7.5.2.-]
  BB934_12015: sugar ABC transporter ATP-binding protein [K10112; EC 7.5.2.-]
  BB934_44250: glycerol-3-phosphate ABC transporter ATP-binding protein [K10112; EC 7.5.2.-]
  BB934_41140: sugar ABC transporter ATP-binding protein [K10112; EC 7.5.2.-]
  BB934_41680: sugar ABC transporter ATP-binding protein [K10112; EC 7.5.2.-]
  BB934_38070: sugar ABC transporter ATP-binding protein [K10112; EC 7.5.2.-]
  BB934_31750: ABC transporter ATP-binding protein [K10112; EC 7.5.2.-]
  BB934_31755: ABC transporter ATP-binding protein [K10112; EC 7.5.2.-]
  BB934_39770: sugar ABC transporter ATP-binding protein [K10112; EC 7.5.2.-]
  BB934_05360: ABC transporter ATP-binding protein [K10112; EC 7.5.2.-]
  BB934_41840: sugar ABC transporter ATP-binding protein [K10112; EC 7.5.2.-]
  BB934_38170: sugar ABC transporter ATP-binding protein [K10112; EC 7.5.2.-]
  BB934_38220: sugar ABC transporter ATP-binding protein [K10112; EC 7.5.2.-]
  BB934_41230: sugar ABC transporter ATP-binding protein [K10112; EC 7.5.2.-]
  BB934_10115: glycerol-3-phosphate ABC transporter ATP-binding protein [K10112; EC 7.5.2.-]
  BB934_02490: sugar ABC transporter ATP-binding protein [K10112; EC 7.5.2.-]
  BB934_16290: sugar ABC transporter ATP-binding protein [K10112; EC 7.5.2.-]
  BB934_10210: hypothetical protein [K10112; EC 7.5.2.-]
  BB934_35055: hypothetical protein [K10117]
  BB934_15110: sugar ABC transporter substrate-binding protein [K10117]
  BB934_38205: hypothetical protein [K10117]
  BB934_18870: sugar ABC transporter substrate-binding protein [K10117]
  BB934_35050: ABC transporter permease [K10118]
  BB934_15115: ABC transporter permease [K10118]
  BB934_38210: sugar-binding protein [K10118]
  BB934_18875: sugar ABC transporter permease [K10118]
  BB934_35045: ABC transporter permease [K10119]
  BB934_15120: sugar ABC transporter permease [K10119]
  BB934_38215: sugar ABC transporter permease [K10119]
  BB934_18880: sugar ABC transporter permease [K10119]
  BB934_16510: sugar ABC transporter substrate-binding protein [K10227]
  BB934_16515: sugar ABC transporter permease [K10228]
  BB934_16520: sugar ABC transporter permease [K10229]
  BB934_36300: ABC transporter substrate-binding protein [K17241]
  BB934_36305: sugar ABC transporter permease [K17242]
  BB934_41850: sugar ABC transporter permease [K17243]
  BB934_36310: ABC transporter permease [K17243]
  BB934_23190: ABC transporter substrate-binding protein [K10236]
  BB934_10110: sugar ABC transporter substrate-binding protein [K10236]
  BB934_23185: ABC transporter permease [K10237]
  BB934_10105: sugar ABC transporter permease [K10237]
  BB934_23180: sugar ABC transporter permease [K10238]
  BB934_10100: sugar ABC transporter permease [K10238]
  BB934_07020: sugar ABC transporter substrate-binding protein [K10546]
  BB934_07010: ABC transporter permease [K10547]
  BB934_07015: ABC transporter ATP-binding protein [K10548; EC 7.5.2.-]
  BB934_20235: ABC transporter permease [K02066]
  BB934_20240: ABC transporter ATP-binding protein [K02065]
  BB934_17360: BMP family ABC transporter substrate-binding protein [K07335]
  BB934_00765: BMP family ABC transporter substrate-binding protein [K07335]
  BB934_17375: sugar ABC transporter permease [K23535]
  BB934_00775: sugar ABC transporter permease [K23535]
  BB934_17380: sugar ABC transporter permease [K23536]
  BB934_00770: ABC transporter permease [K23536]
  BB934_17365: heme ABC transporter ATP-binding protein [K23537]
  BB934_00780: ABC transporter [K23537]
  BB934_05345: sugar ABC transporter substrate-binding protein [K17315]
  BB934_41245: sugar ABC transporter substrate-binding protein [K17315]
  BB934_05350: sugar ABC transporter permease [K17316]
  BB934_41240: ABC transporter permease [K17316]
  BB934_05355: sugar ABC transporter permease [K17317]
  BB934_41235: sugar ABC transporter permease [K17317]
  BB934_43425: ABC transporter substrate-binding protein [K10439]
  BB934_02200: LacI family transcriptional regulator [K10439]
  BB934_10400: ABC transporter substrate-binding protein [K10439]
  BB934_02630: ABC transporter substrate-binding protein [K10439]
  BB934_02645: ABC transporter substrate-binding protein [K10439]
  BB934_16380: ribose ABC transporter substrate-binding protein [K10439]
  BB934_21990: sugar ABC transporter substrate-binding protein [K10439]
  BB934_43435: sugar ABC transporter substrate-binding protein [K10439]
  BB934_24890: BMP family ABC transporter substrate-binding protein [K10439]
  BB934_07085: sugar ABC transporter substrate-binding protein [K10439]
  BB934_25385: ABC transporter [K10439]
  BB934_10395: ABC transporter permease [K10440]
  BB934_02635: sugar ABC transporter permease [K10440]
  BB934_02650: ABC transporter permease [K10440]
  BB934_16390: sugar ABC transporter permease [K10440]
  BB934_16395: ABC transporter permease [K10440]
  BB934_43415: ABC transporter permease [K10440]
  BB934_43450: sugar ABC transporter permease [K10440]
  BB934_02205: ABC transporter permease [K10440]
  BB934_02210: ABC transporter permease [K10440]
  BB934_24895: ribose ABC transporter permease [K10440]
  BB934_07080: sugar ABC transporter permease [K10440]
  BB934_25390: ribose ABC transporter permease [K10440]
  BB934_43420: ABC transporter ATP-binding protein [K10441; EC 7.5.2.7]
  BB934_02215: hypothetical protein [K10441; EC 7.5.2.7]
  BB934_24900: D-xylose ABC transporter ATP-binding protein [K10441; EC 7.5.2.7]
  BB934_25395: D-xylose ABC transporter ATP-binding protein [K10441; EC 7.5.2.7]
  BB934_02655: ABC transporter ATP-binding protein [K10441; EC 7.5.2.7]
  BB934_16385: sugar ABC transporter ATP-binding protein [K10441; EC 7.5.2.7]
  BB934_21980: hypothetical protein [K10441; EC 7.5.2.7]
  BB934_10390: ABC transporter ATP-binding protein [K10441; EC 7.5.2.7]
  BB934_07045: sugar ABC transporter substrate-binding protein [K23508]
  BB934_24370: sugar ABC transporter substrate-binding protein [K23508]
  BB934_24355: sugar ABC transporter permease [K23509]
  BB934_07035: sugar ABC transporter permease [K23509]
  BB934_07030: sugar ABC transporter permease YjfF [K23509]
  BB934_24360: sugar ABC transporter permease [K23509]
  BB934_24365: sugar ABC transporter ATP-binding protein [K10820; EC 7.5.2.9]
  BB934_07040: sugar ABC transporter ATP-binding protein [K10820; EC 7.5.2.9]
  BB934_08190: ABC transporter substrate-binding protein [K10543]
  BB934_11090: D-xylose ABC transporter substrate-binding protein [K10543]
  BB934_08200: ABC transporter permease [K10544]
  BB934_11085: sugar ABC transporter permease [K10544]
  BB934_08195: sugar ABC transporter ATP-binding protein [K10545; EC 7.5.2.10]
  BB934_11080: ABC transporter ATP-binding protein [K10545; EC 7.5.2.10]
  BB934_19555: rhamnose ABC transporter substrate-binding protein [K10559]
  BB934_19565: branched-chain amino acid ABC transporter permease [K10560]
  BB934_19570: branched-chain amino acid ABC transporter permease [K10561]
  BB934_19560: D-xylose ABC transporter ATP-binding protein [K10562; EC 7.5.2.-]
  BB934_35105: D-ribose ABC transporter substrate-binding protein [K17202]
  BB934_35090: sugar ABC transporter permease [K17203]
  BB934_35095: sugar ABC transporter ATP-binding protein [K17204]
  BB934_02245: hypothetical protein [K17208]
  BB934_02260: sugar ABC transporter substrate-binding protein [K17208]
  BB934_34655: LacI family transcriptional regulator [K17208]
  BB934_02250: sugar ABC transporter permease [K17209]
  BB934_34645: sugar ABC transporter permease [K17209]
  BB934_02255: D-xylose ABC transporter ATP-binding protein [K17210]
  BB934_34650: D-xylose ABC transporter ATP-binding protein [K17210]
  BB934_18765: ABC transporter substrate-binding protein [K17321]
  BB934_18780: ABC transporter permease [K17322]
  BB934_18775: sugar ABC transporter permease [K17323]
  BB934_18790: ABC transporter ATP-binding protein [K17324]
  BB934_18785: ABC transporter ATP-binding protein [K17325]
  BB934_08230: ABC transporter substrate-binding protein [K05813]
  BB934_10665: sn-glycerol-3-phosphate ABC transporter substrate-binding protein [K05813]
  BB934_16640: ABC transporter substrate-binding protein [K05813]
  BB934_44060: sn-glycerol-3-phosphate ABC transporter substrate-binding protein [K05813]
  BB934_08225: glycerol-3-phosphate transporter permease [K05814]
  BB934_10660: glycerol-3-phosphate transporter permease [K05814]
  BB934_16645: ABC transporter permease [K05814]
  BB934_08220: ABC transporter permease [K05815]
  BB934_10655: glycerol-3-phosphate transporter [K05815]
  BB934_16650: ABC transporter permease [K05815]
  ugpC (BB934_10650): sn-glycerol-3-phosphate ABC transporter ATP-binding protein UgpC [K05816; EC 7.6.2.10]
  BB934_16635: ABC transporter ATP-binding protein [K05816; EC 7.6.2.10]
  BB934_08015: phosphate ABC transporter substrate-binding protein PstS [K02040]
  BB934_08010: phosphate ABC transporter permease subunit PstC [K02037]
  BB934_08005: phosphate ABC transporter, permease protein PstA [K02038]
  BB934_08000: phosphate ABC transporter ATP-binding protein [K02036; EC 7.3.2.1]
  BB934_16265: ABC transporter substrate-binding protein [K10018]
  BB934_18000: ABC transporter substrate-binding protein [K10018]
  BB934_37825: ABC transporter substrate-binding protein [K10018]
  BB934_32240: ABC transporter substrate-binding protein [K10018]
  BB934_18005: ABC transporter substrate-binding protein [K10018]
  BB934_17990: ABC transporter permease [K10019]
  BB934_17995: ABC transporter permease [K10020]
  BB934_17985: histidine/lysine/arginine/ornithine ABC transporter ATP-binding protein [K10021; EC 7.4.2.1]
  BB934_24695: amino acid ABC transporter substrate-binding protein [K09969]
  BB934_25440: amino acid ABC transporter substrate-binding protein [K09969]
  BB934_40585: amino acid ABC transporter substrate-binding protein [K09969]
  BB934_16695: amino acid ABC transporter substrate-bindnig protein [K09969]
  BB934_44055: amino acid ABC transporter substrate-binding protein [K09969]
  BB934_40135: amino acid ABC transporter substrate-binding protein [K09969]
  BB934_24690: amino acid ABC transporter permease [K09970]
  BB934_25445: amino acid ABC transporter permease [K09970]
  BB934_41945: hypothetical protein [K09970]
  BB934_24685: amino acid ABC transporter permease [K09971]
  BB934_25450: amino acid ABC transporter permease [K09971]
  BB934_41950: hypothetical protein [K09971]
  BB934_25455: ABC transporter ATP-binding protein [K09972; EC 7.4.2.1]
  BB934_10585: twin-arginine translocation pathway signal protein [K01999]
  BB934_24070: ABC transporter substrate-binding protein [K01999]
  BB934_15685: ABC transporter substrate-binding protein [K01999]
  BB934_20085: ABC transporter permease [K01999]
  BB934_42655: ABC transporter substrate-binding protein [K01999]
  BB934_36800: ABC transporter permease [K01999]
  BB934_20450: branched chain amino acid ABC transporter substrate-binding protein [K01999]
  BB934_41820: ABC transporter substrate-binding protein [K01999]
  BB934_20015: ABC transporter substrate-binding protein [K01999]
  BB934_00205: ABC transporter substrate-binding protein [K01999]
  BB934_00225: ABC transporter substrate-binding protein [K01999]
  BB934_22930: ABC transporter permease [K01999]
  BB934_30770: ABC transporter permease [K01999]
  BB934_17890: ABC transporter permease [K01999]
  BB934_22445: branched chain amino acid ABC transporter substrate-binding protein [K01999]
  BB934_00355: amino acid-binding protein [K01999]
  BB934_00395: twin-arginine translocation pathway signal protein [K01999]
  BB934_24100: amino acid ABC transporter substrate-binding protein [K01999]
  BB934_12255: amino acid ABC transporter substrate-binding protein [K01999]
  BB934_10595: ABC transporter permease [K01997, K01998]
  BB934_24075: amino acid ABC transporter permease [K01997]
  BB934_15690: ABC transporter permease [K01997]
  BB934_20070: ABC transporter permease [K01997]
  BB934_42650: ABC transporter permease [K01997]
  BB934_20475: branched-chain amino acid ABC transporter permease LivH [K01997]
  BB934_41815: ABC transporter permease [K01997]
  BB934_12225: ABC transporter permease [K01997]
  BB934_20010: ABC transporter permease [K01997]
  BB934_00200: ABC transporter permease [K01997]
  BB934_22940: ABC transporter permease [K01997]
  BB934_17875: ABC transporter permease [K01997]
  BB934_00350: ABC transporter permease [K01997]
  BB934_00390: branched-chain amino acid ABC transporter permease [K01997]
  BB934_26915: hypothetical protein [K01997]
  BB934_24105: ABC transporter permease [K01997]
  BB934_42645: ABC transporter [K01995, K01996, K01998]
  BB934_15695: branched-chain amino acid ABC transporter permease [K01998]
  BB934_20065: ABC transporter permease [K01998]
  BB934_20470: branched-chain amino acid ABC transporter permease [K01998]
  BB934_41810: ABC transporter permease [K01998]
  BB934_12220: ABC transporter permease [K01998]
  BB934_17870: ABC transporter permease [K01998]
  BB934_00195: ABC transporter permease [K01998]
  BB934_22935: ABC transporter permease [K01998]
  BB934_00345: branched-chain amino acid ABC transporter permease [K01998]
  BB934_00385: ABC transporter permease [K01998]
  BB934_24080: ABC transporter permease [K01998]
  BB934_24110: ABC transporter permease [K01998]
  BB934_20005: ABC transporter permease [K01998]
  BB934_10600: ABC transporter ATP-binding protein [K01995]
  BB934_24115: ABC transporter ATP-binding protein [K01995]
  livG (BB934_15700): high-affinity branched-chain amino acid ABC transporter ATP-binding protein LivG [K01995]
  BB934_20080: ABC transporter ATP-binding protein [K01995]
  BB934_20465: ABC transporter ATP-binding protein [K01995]
  BB934_12235: ABC transporter ATP-binding protein [K01995]
  BB934_20000: ABC transporter ATP-binding protein [K01995]
  BB934_00190: branched-chain amino acid ABC transporter ATP-binding protein [K01995]
  BB934_22945: ABC transporter ATP-binding protein [K01995]
  BB934_17885: ABC transporter ATP-binding protein [K01995]
  BB934_00340: branched-chain amino acid ABC transporter ATP-binding protein [K01995]
  BB934_00380: ABC transporter ATP-binding protein [K01995]
  BB934_41805: ABC transporter ATP-binding protein [K01995]
  BB934_24120: ABC transporter ATP-binding protein [K01996]
  BB934_15705: ABC transporter ATP-binding protein [K01996]
  BB934_20075: ABC transporter ATP-binding protein [K01996]
  BB934_20460: ABC transporter ATP-binding protein [K01996]
  BB934_41800: ABC transporter ATP-binding protein [K01996]
  BB934_12230: ABC transporter ATP-binding protein [K01996]
  BB934_17880: ABC transporter ATP-binding protein [K01996]
  BB934_00185: ABC transporter ATP-binding protein [K01996]
  BB934_22925: ABC transporter ATP-binding protein [K01996]
  BB934_00335: ABC transporter ATP-binding protein [K01996]
  BB934_00375: ABC transporter ATP-binding protein [K01996]
  BB934_10605: ABC transporter ATP-binding protein [K01996]
  BB934_24065: ABC transporter ATP-binding protein [K01996]
  BB934_19995: ABC transporter ATP-binding protein [K01996]
  BB934_05830: metal ABC transporter substrate-binding protein [K02073]
  BB934_19670: methionine ABC transporter substrate-binding protein [K02073]
  BB934_06785: metal ABC transporter substrate-binding protein [K02073]
  BB934_19655: ABC transporter permease [K02072]
  BB934_06780: DL-methionine transporter permease subunit [K02072]
  BB934_06775: methionine ABC transporter ATP-binding protein [K02071]
  BB934_19900: urea ABC transporter substrate-binding protein [K11959]
  BB934_19905: urea ABC transporter permease subunit UrtB [K11960]
  BB934_19910: urea ABC transporter permease subunit UrtC [K11961]
  BB934_19915: urea ABC transporter ATP-binding protein UrtD [K11962]
  BB934_19920: urea ABC transporter ATP-binding subunit UrtE [K11963]
  BB934_20150: ABC transporter substrate-binding protein [K15580]
  BB934_20145: ABC transporter [K15581]
  BB934_20140: peptide ABC transporter permease [K15582]
  BB934_20135: microcin ABC transporter ATP-binding protein [K10823, K15583]
  BB934_37915: hypothetical protein [K15583]
  BB934_10530: peptide ABC transporter substrate-binding protein [K12368]
  BB934_10535: peptide ABC transporter permease [K12369]
  BB934_10540: dipeptide ABC transporter permease DppC [K12370]
  BB934_10550: peptide ABC transporter ATP-binding protein [K12372]
  BB934_17490: hypothetical protein [K13893]
  BB934_17495: hypothetical protein [K13893]
  BB934_17480: microcin ABC transporter permease [K13894]
  BB934_17475: peptide ABC transporter permease [K13895]
  BB934_17460: microcin ABC transporter ATP-binding protein [K13896]
  BB934_25145: amino acid ABC transporter substrate-binding protein [K23227]
  BB934_25140: Fe3+-hydroxamate ABC transporter permease FhuB [K23228]
  BB934_25155: iron-hydroxamate transporter ATP-binding subunit [K10829; EC 7.2.2.16]
  BB934_05455: biotin transporter BioY [K03523]
  BB934_06400: cobalt transporter [K16785]
  BB934_05315: hypothetical protein [K09690]
  BB934_05310: ABC transporter ATP-binding protein [K09691; EC 7.5.2.14]
  BB934_27120: multidrug ABC transporter substrate-binding protein [K09808]
  BB934_27125: ABC transporter [K09810; EC 7.6.2.-]
  BB934_13045: heme exporter protein CcmD [K02196]
  BB934_13040: heme transporter HemC [K02195]
  BB934_13005: heme exporter protein CcmB [K02194]
  BB934_22730: LPS export ABC transporter permease LptF [K07091]
  BB934_22725: LPS export ABC transporter permease LptG [K11720]
  BB934_11930: LPS export ABC transporter ATP-binding protein [K06861; EC 7.5.2.5]
  BB934_14550: cell division protein FtsX [K09811]
  BB934_14555: cell division ATP-binding protein FtsE [K09812]
  BB934_13305: ABC transporter permease [K11085; EC 7.5.2.6]
  BB934_28310: peptidase C39 [K11004]
  BB934_23355: ABC transporter [K13409]
  BB934_04060: metal ABC transporter permease [K24821]
  BB934_11660: multidrug ABC transporter ATP-binding protein [K18893]
  BB934_00165: hypothetical protein [K12541]
  BB934_00170: hypothetical protein [K12541]
  BB934_43930: hypothetical protein [K12536]
  BB934_15930: hypothetical protein [K12536]
  BB934_29890: type I secretion protein [K12536]
  BB934_16115: type I secretion protein [K12536]
  BB934_24660: type I secretion protein [K12536]
  BB934_14995: type I secretion protein [K12536]
  BB934_21340: hypothetical protein [K12536]
  BB934_33995: hypothetical protein [K12536]
  BB934_42630: hypothetical protein [K02471]
  BB934_14455: hypothetical protein [K02471]
  BB934_06770: ABC transporter [K02471]
  BB934_38600: hypothetical protein [K02471]
  BB934_44180: hypothetical protein [K02471]

## Compounds on the reference map, across all species
Orthophosphate; L-Glutamate; D-Glucose; Heme; Manganese; Glycine; Zinc cation; L-Alanine; L-Lysine; L-Aspartate; Glutathione; Sulfate; L-Arginine; L-Glutamine; L-Serine; Copper; L-Ornithine; L-Phenylalanine; Urea; Nitrite; Sucrose; sn-Glycerol 3-phosphate; D-Fructose; Oligopeptide; Dipeptide; Choline; Glycerol; Biotin; D-Ribose; L-Leucine; Putrescine; L-Histidine; myo-Inositol; N-Acetyl-D-glucosamine; L-Proline; L-Amino acid; D-Mannose; Cobalt ion; D-Xylose; L-Valine; Cellobiose; L-Threonine; Maltose; Adenosine; Lactose; Nitrate; Taurine; Riboflavin; L-Arabinose; HCO3-; Nickel; Inosine; Uridine; Spermidine; Thiosulfate; Deoxyguanosine; D-Galacturonate; Lipopolysaccharide; Thiamine; Xylitol; Guanosine; Mannitol; L-Isoleucine; 5-Aminolevulinate; Pectate; Cytidine; Carnitine; L-Cystine; Raffinose; Erythritol; Deoxyuridine; Deoxyadenosine; Betaine; D-Sorbitol; D-Methionine; Phospholipid; Deoxycytidine; Choline sulfate; Cyclomaltodextrin; alpha,alpha-Trehalose; Orthophosphoric monoester; Hydroxyproline; Inositol 1-phosphate; 4-Trimethylammoniobutanoate; 4-Amino-5-hydroxymethyl-2-methylpyrimidine; Sodium cation; Cyanate; D-Allose; Phthalate; Xylobiose; Bacitracin; Chitobiose; Nopaline; D-Rhamnose; Xanthosine; Lipoprotein; Maltotriose; Maltodextrin; Oleandomycin; Isomaltotriose; Digalacturonate; 2-Aminoethylphosphonate; Galactose oligosaccharide; Methyl beta-D-galactoside; (E)-4-(Trimethylammonio)but-2-enoate; Octopine; Ciprofloxacin; Melibiose; Deoxyinosine; Vitamin B12; Fe(III)hydroxamate; Fe(III)dicitrate; Fe-enterobactin; Molybdate; Norfloxacin; Capsular polysaccharide; Lipo-oligosaccharide; Teichoic acid; Hemine; Sparfloxacin; Moxifloxacin; Polymyxin B; Colistin sulfate; Fe2+; Fe3+; Alkanesulfonate; Coelichelin; AI-2; Mannopine; Nickel(2+); N-Formyl-4-amino-5-aminomethyl-2-methylpyrimidine; alpha-1,5-L-Arabinobiose; alpha-1,5-L-Arabinotriose; alpha-1,5-L-Arabinotetraose; Aldotetraouronic acid; Tungstate; D-Galactofuranose; S-Methyl-L-cysteine; Maltotetraose

Name of this pathway: ABC transporters - Microvirga ossetica
KEGG pathway moc02010
Class: Environmental Information Processing > Membrane transport

The ATP-binding cassette (ABC) transporters form one of the largest known protein families, and are widespread in bacteria, archaea, and eukaryotes. They couple ATP hydrolysis to active transport of a wide variety of substrates such as ions, sugars, lipids, sterols, peptides, proteins, and drugs. The structure of a prokaryotic ABC transporter usually consists of three components; typically two integral membrane proteins each having six transmembrane segments, two peripheral proteins that bind and hydrolyze ATP, and a periplasmic (or lipoprotein) substrate-binding protein. Many of the genes for the three components form operons as in fact observed in many bacterial and archaeal genomes. On the other hand, in a typical eukaryotic ABC transporter, the membrane spanning protein and the ATP-binding protein are fused, forming a multi-domain protein with the membrane-spanning domain (MSD) and the nucleotide-binding domain (NBD).
